Protein homeostasis > ubiquitin-proteasome system > ubiquitin-fold protein deconjugation > RUB deconjugation > deneddylase activities > hydrolase (UCH1/2)
Sorghum bicolor, MapMan bin assignment (PLAZA 5.0)

Identifier: 19.2.3.3.2.1
Parent bin: Protein homeostasis > ubiquitin-proteasome system > ubiquitin-fold protein deconjugation > RUB deconjugation > deneddylase activities

Genes assigned to this bin (3):
- LOC110434951 (ubiquitin carboxyl-terminal hydrolase 2-like)
- LOC8085256 (ubiquitin carboxyl-terminal hydrolase 2)
- LOC8057798 (ubiquitin carboxyl-terminal hydrolase 2)
